Organism: Elaeis guineensis
Source: OilpalmCyc enzyme list, placed on PMN pathways by enzyme name (computationally predicted pathway/genome database)

Steps:
1. a CDP-diacylglycerol + sn-glycerol 3-phosphate => CMP + a phosphatidylglycerophosphate + H+ (EC 2.7.8.5)
   enzyme: phosphatidylglycerophosphate synthase, encoded by p5.00_sc00003_p0131, p5.00_sc00099_p0137
2. a phosphatidylglycerophosphate + H2O => a phosphatidylglycerol + phosphate (EC 3.1.3.27)
   enzyme: phosphatidylglycerophosphatase, encoded by p5.00_sc00038_p0019
3. a CDP-diacylglycerol + a phosphatidylglycerol => a cardiolipin + CMP + H+ (EC 2.7.8.41)
   enzyme: cardiolipin synthase, encoded by p5.00_sc00121_p0099, p5.00_sc00003_p0131, p5.00_sc00038_p0102, p5.00_sc00099_p0137

Genes (5): p5.00_sc00003_p0131, p5.00_sc00099_p0137, p5.00_sc00038_p0019, p5.00_sc00121_p0099, p5.00_sc00038_p0102

Pathway name: cardiolipin biosynthesis II

Identifier: PWY-5269
Pathway class: Cardiolipin Biosynthesis
Linked pathways: a CDP-diacylglycerol -> CDP-diacylglycerol biosynthesis I
Evidence in the reference record: computational

Summary (from the reference record of this pathway):
a cardiolipin is an anionic membrane phospholipid. Along with phosphatidylglycerol, the anionic lipids are important for the biogenesis and function of membranes. Cardiolipin is present in the plasma membrane of bacteria and in the mitochondrial membrane in eukaryotes. A main difference exists between bacterial and eukaryotic cardiolipin biosynthesis; In bacteria cardiolipin is formed by the condensation of two molecules of a phosphatidylglycerol, while in eukaryotes it is formed from one molecule of a CDP-diacylglycerol and one molecule of a phosphatidylglycerol. In all eukaryotes, cardiolipin biosynthesis occurs in the inner mitochondrial membrane [PMID 15811335]. In mung bean mitochondria, the phosphatidylglycerolphosphate phosphatase activity is much higher than the phosphatidylglycerolphosphate synthase activity, resulting in a quick turn over of phosphatidylglycerolphosphate to phosphatidylglycerol [PMID 12232283]. In fact, phosphatidylglycerolphosphate is not detected in mitochondrial membranes of mung beans. It is noteworthy that, in addition to being synthesized in mitochondria, phosphatidylglycerol may also be imported from the endoplasmic reticulum to serve as the cardiolipin precursor [PMID 12609031]. The reaction catalyzed by phosphatidylglycerolphosphate synthase is the rate-limiting step of cardiolipin biosynthesis.
